Acetyl-CoA biosynthesis in Pseudomonas paraeruginosa

Class: Metabolic intermediate biosynthesis. Proteins placed by automatic annotation (unreviewed entries).

Sub-pathway: acetyl-CoA from acetate
Step 1 of 2: acetate kinase (EC 2.7.2.1). Genes: ackA (CSB93_5909, A0A2R3IR16)
  acetate + ATP = acetyl phosphate + ADP [RHEA:11352]
Step 2 of 2: phosphate acetyltransferase (EC 2.3.1.8). Genes: pta (CSB93_5910, A0A2R3IT39)
  acetyl-CoA + phosphate = acetyl phosphate + CoA [RHEA:19521]
